GMP biosynthesis via salvage pathway in Vibrio galatheae

Class: Purine metabolism. Proteins placed by automatic annotation (unreviewed entries).

Sub-pathway: GMP from guanine
Step 1 of 1: hypoxanthine phosphoribosyltransferase (EC 2.4.2.8); xanthine phosphoribosyltransferase (EC 2.4.2.22). Genes: gpt (TW81_14435, A0A0F4NGN5)
  GMP + diphosphate = guanine + 5-phospho-alpha-D-ribose 1-diphosphate [RHEA:25424]
  IMP + diphosphate = hypoxanthine + 5-phospho-alpha-D-ribose 1-diphosphate [RHEA:17973]
  XMP + diphosphate = xanthine + 5-phospho-alpha-D-ribose 1-diphosphate [RHEA:10800]

Not placed at a step:
Member: inosine kinase (EC 2.7.1.73). Genes: gsk (TW81_09435, A0A0F4NJE5), gsk (TW81_05775, A0A0F4NP12)
  guanosine + ATP = GMP + ADP + H(+) [RHEA:27710]
  inosine + ATP = IMP + ADP + H(+) [RHEA:21140]
